Menaquinone biosynthesis in Sander lucioperca

Class: Quinol/quinone metabolism. Proteins placed by automatic annotation (unreviewed entries).

Member: 4-hydroxybenzoate polyprenyltransferase (EC 2.5.1.39). Genes: ubiad1 (A0A8C9WZC1)
  menadiol + (2E,6E,10E)-geranylgeranyl diphosphate = menaquinol-4 + diphosphate [RHEA:74083]
  all-trans-decaprenyl diphosphate + 4-hydroxybenzoate = 4-hydroxy-3-(all-trans-decaprenyl)benzoate + diphosphate [RHEA:44564]
